Organism: Paracoccus chinensis. Proteins placed by automatic annotation (unreviewed entries).

Sub-pathway: nicotinate D-ribonucleotide from nicotinate
Step 1 of 1: nicotinate phosphoribosyltransferase (EC 6.3.4.21). Genes: pncB (SAMN04487971_104108, A0A1G9FVY1)
  5-phospho-alpha-D-ribose 1-diphosphate + nicotinate + ATP + H2O = nicotinate beta-D-ribonucleotide + ADP + phosphate + diphosphate [RHEA:36163]

Sub-pathway: deamido-NAD(+) from nicotinate D-ribonucleotide
Step 1 of 1: nicotinate-nucleotide adenylyltransferase (EC 2.7.7.18). Genes: nadD (SAMN04487971_11736, A0A1G9M0B4)
  nicotinate beta-D-ribonucleotide + ATP + H(+) = deamido-NAD(+) + diphosphate [RHEA:22860]

Sub-pathway: NAD(+) from deamido-NAD(+) (L-Gln route)
Step 1 of 1: NAD(+) synthase (glutamine-hydrolyzing) (EC 6.3.5.1). Genes: nadE (SAMN04487971_104105, A0A1G9FUX9)
  deamido-NAD(+) + L-glutamine + ATP + H2O = L-glutamate + AMP + diphosphate + NAD(+) + H(+) [RHEA:24384]

Sub-pathway: quinolinate from L-kynurenine
Step 2 of 3: kynureninase (EC 3.7.1.3). Genes: kynU (SAMN04487971_101215, A0A1G9CGT5)
  3-hydroxy-L-kynurenine + H2O = 3-hydroxyanthranilate + L-alanine + H(+) [RHEA:25143]
  L-kynurenine + H2O = anthranilate + L-alanine + H(+) [RHEA:16813]

Pathway: NAD(+) biosynthesis (cofactor biosynthesis) in Paracoccus chinensis.
